Organism: Mus musculus (translated from human by orthology)
Evidence: text mining, prediction, high-throughput screens or automatic expansion of pathway diagrams; not curated as such by hand

Text-mined or predicted regulation:
Transcription factors without a cited paper, each regulates transcription of [this gene product]: Ctcf, Ets1, Tfap2c [PAZAR, DoRothEA confidence D]; Yy1, Zbtb33 [ENCODE-proximal]

Target: Mrps7
Identifier: Q80X85
Protein name: Small ribosomal subunit protein uS7m